Organism: Paenochrobactrum gallinarii. Proteins placed by automatic annotation (unreviewed entries).

Sub-pathway: N-formimidoyl-L-glutamate from L-histidine
Step 1 of 3: histidine ammonia-lyase (EC 4.3.1.3). Genes: hutH (FHS77_002441, A0A841M8J9)
  L-histidine = trans-urocanate + NH4(+) [RHEA:21232]
Step 2 of 3: urocanate hydratase (EC 4.2.1.49). Genes: hutU (FHS77_002439, A0A841LZC0)
  4-imidazolone-5-propanoate = trans-urocanate + H2O [RHEA:13101]
Step 3 of 3: imidazolonepropionase (EC 3.5.2.7). Genes: hutI (FHS77_002442, A0A841LU92)
  4-imidazolone-5-propanoate + H2O = N-formimidoyl-L-glutamate [RHEA:23660]

Pathway: L-histidine degradation into L-glutamate (amino-acid degradation) in Paenochrobactrum gallinarii.
